EMBL GEMs filamentous cyanobacterium ESFC 1: Nitrogen metabolism
Organism: filamentous cyanobacterium ESFC 1
12 reactions and 15 genes.
The model file names no subsystems; reactions are grouped by the subsystem or pathway that their identifiers have in BiGG, VMH, KEGG or MetaCyc, so a group may be only a fragment of its pathway.

- Allantoin + H2O => Allantoate + H+ in the cytosol. Allantoinase (EC 3.5.2.5), encoded by WP_018397401.1.
- Cyanate + 3 H+ + Bicarbonate => 2 CO2 + Ammonium in the cytosol. Cyanate aminohydrolase (EC 4.2.1.104), encoded by WP_018399402.1.
- CO2 + 5,10-Methylenetetrahydrofolate + NADH + Ammonium => Glycine + NAD+ + 5,6,7,8-Tetrahydrofolate in the cytosol. GLYCL 2 (EC 2.1.2.10), encoded by WP_018397909.1.
- H+ + Nitrous oxide + NADH => H2O + NAD+ + Nitrogen in the cytosol. Nitrous oxide reductase (nadh) (EC 1.7.99.6), encoded by WP_018397882.1.
- 16 ATP + 16 H2O + 4 Ferredoxin (reduced form 4:2) + Nitrogen => 16 ADP + 6 H+ + H2 + 2 Ammonium + 16 Phosphate + 4 Ferredoxin (oxidized form 4:2) in the cytosol. Nitrogenase, encoded by WP_018398333.1 and WP_018398335.1 and WP_018398336.1 and WP_018398337.1 and WP_018398342.1 and WP_018398347.1 and WP_018398461.1.
- 2 H+ + Nitrate + 2 Reduced ferredoxin => H2O + Nitrite + 2 Oxidized ferredoxin in the cytosol. Ferredoxin-nitrate reductase (EC 1.7.7.2), encoded by WP_018399285.1.
- 8 H+ + Nitrite + 6 Reduced ferredoxin => 2 H2O + Ammonium + 6 Oxidized ferredoxin in the cytosol. Ferredoxin-Nitrite Reductase (EC 1.7.7.1), encoded by WP_018399279.1.
- Ubiquinol-8 [cytosol] + Nitrate [periplasm] => Ubiquinone-8 [cytosol] + H2O [periplasm] + Nitrite [periplasm]. Nitrate reductase (Ubiquinol-8), no gene assigned.
- 3 Ubiquinol-8 [cytosol] + 2 H+ [periplasm] + Nitrite [periplasm] => 3 Ubiquinone-8 [cytosol] + 2 H2O [periplasm] + Ammonium [periplasm]. Nitrite Reductase (Ubiquinole-8, periplasm), no gene assigned.
- 2 H+ + H2O + (-)-Ureidoglycolate => CO2 + Glyoxylate + 2 Ammonium in the cytosol. Ureidoglycolate hydrolase (EC 3.5.3.19), encoded by WP_018397942.1.
- L-Glutamate + H2O + NAD+ <=> 2-Oxoglutarate + 2 H+ + NADH + Ammonia in the cytosol. Glutamate dehydrogenase (NAD) (EC 1.4.1.3), no gene assigned.
- 2-Oxoglutarate + L-Glutamine + 2 H+ + 2 Reduced ferredoxin => 2 L-Glutamate + 2 Oxidized ferredoxin in the cytosol. L-glutamate ferredoxin oxidoreductase (EC 1.4.7.1), encoded by WP_026222234.1.

Genes: WP_018397401.1, WP_018399402.1, WP_026222234.1, WP_018397909.1, WP_018397882.1, WP_018399285.1, WP_018398333.1, WP_018398335.1, WP_018398336.1, WP_018398337.1, WP_018398342.1, WP_018398347.1, WP_018398461.1, WP_018399279.1, WP_018397942.1